One subsystem of EMBL GEMs Rhodonellum psychrophilum GCM71 DSM 17998, a genome-scale metabolic model of Rhodonellum psychrophilum GCM71 DSM 17998: 12 reactions and 6 genes.
The model file names no subsystems; reactions are grouped by the subsystem or pathway that their identifiers have in BiGG, VMH, KEGG or MetaCyc, so a group may be only a fragment of its pathway.

1. N-Acetylneuraminate pyruvate-lyase, EC 2.5.1.56
   N-Acetyl-D-mannosamine + H2O + Phosphoenolpyruvate => N-Acetylneuraminate + Phosphate  (cytosol)
   Genes: WP_019599107.1

2. Murein D,D-carboxypeptidase (murein5p3p) (periplasm), EC 3.4.16.4
   H2O + Two linked disacharide pentapeptide and tripeptide murein units (uncrosslinked, middle of chain) => D-Alanine + Two linked disacharide tetrapeptide and tripeptide murein units (uncrosslinked, middle of chain)  (periplasm)
   Genes: WP_019597186.1

3. Murein polymerizing transglycosylase
   2 Undecaprenyl-diphospho-N-acetylmuramoyl-(N-acetylglucosamine)-L-ala-D-glu-meso-2,6-diaminopimeloyl-D-ala-D-ala [cytosol] => 2 H+ [cytosol] + 2 Undecaprenyl diphosphate [cytosol] + Two linked disacharide pentapeptide murein units (uncrosslinked, middle of chain) [periplasm]
   Genes: WP_019596612.1 or WP_019599360.1 or WP_026333399.1

4. Murein crosslinking transpeptidase 1A:(A2pm->D-ala) (periplasm)
   Two linked disacharide pentapeptide murein units (uncrosslinked, middle of chain) => D-Alanine + Two disacharide linked murein units, pentapeptide crosslinked tetrapeptide (A2pm->D-ala) (middle of chain)  (periplasm)
   Genes: WP_019596225.1 or WP_026333399.1

5. Murein D,D-carboxypeptidase (murein5px4p) (periplasm), EC 3.4.16.4
   H2O + Two disacharide linked murein units, pentapeptide crosslinked tetrapeptide (A2pm->D-ala) (middle of chain) => D-Alanine + Two disacharide linked murein units, tetrapeptide corsslinked tetrapeptide (A2pm->D-ala) (middle of chain)  (periplasm)
   Genes: WP_019597186.1

6. Murein crosslinking transpeptidase 1B:(A2pm->A2pm) (periplasm)
   Two linked disacharide pentapeptide murein units (uncrosslinked, middle of chain) => D-Alanyl-D-alanine + Two disacharide linked murein units, pentapeptide corsslinked tripeptide (A2pm->A2pm) (middle of chain)  (periplasm)
   Genes: WP_019596225.1 or WP_026333399.1

7. Murein L,D-carboxypeptidase (murein5px3p) (periplasm), EC 3.4.17.13
   H2O + Two disacharide linked murein units, pentapeptide corsslinked tripeptide (A2pm->A2pm) (middle of chain) => D-Alanyl-D-alanine + Two disacharide linked murein units, tripeptide crosslinked tripeptide (A2pm->A2pm) (middle of chain)  (periplasm)

8. Murein D,D-carboxypeptidase (murein5p5p) (periplasm), EC 3.4.16.4
   H2O + Two linked disacharide pentapeptide murein units (uncrosslinked, middle of chain) => D-Alanine + Two linked disacharide pentapeptide and tetrapeptide murein units (uncrosslinked, middle of chain)  (periplasm)
   Genes: WP_019597186.1

9. Murein D,D-carboxypeptidase (murein5p4p) (periplasm), EC 3.4.16.4
   H2O + Two linked disacharide pentapeptide and tetrapeptide murein units (uncrosslinked, middle of chain) => D-Alanine + Two linked disacharide tetrapeptide murein units (uncrosslinked, middle of chain)  (periplasm)
   Genes: WP_019597186.1

10. Murein polymerizing transglycosylase 2 (three linked units)
   Undecaprenyl-diphospho-N-acetylmuramoyl-(N-acetylglucosamine)-L-ala-D-glu-meso-2,6-diaminopimeloyl-D-ala-D-ala [cytosol] + Two linked disacharide pentapeptide murein units (uncrosslinked, middle of chain) [periplasm] => H+ [cytosol] + Undecaprenyl diphosphate [cytosol] + Three linked disacharide pentapeptide murein units (uncrosslinked, middle of chain) [periplasm]
   Genes: WP_026333399.1

11. Murein crosslinking transpeptidase 1A:(A2pm->D-ala) (periplasm)
   Three linked disacharide pentapeptide murein units (uncrosslinked, middle of chain) => 2 D-Alanine + Three disacharide linked murein units (pentapeptide crosslinked tetrapeptide (A2pm->D-ala) tetrapeptide corsslinked tetrapeptide (A2pm->D-ala)) (middle of chain)  (periplasm)
   Genes: WP_019596225.1 or WP_026333399.1

12. Murein D,D-carboxypeptidase (murein5px4px4p) (periplasm), EC 3.4.16.4
   H2O + Three disacharide linked murein units (pentapeptide crosslinked tetrapeptide (A2pm->D-ala) tetrapeptide corsslinked tetrapeptide (A2pm->D-ala)) (middle of chain) => D-Alanine + Three disacharide linked murein units (tetrapeptide crosslinked tetrapeptide (A2pm->D-ala) & tetrapeptide corsslinked tetrapeptide (A2pm->D-ala)) (middle of chain)  (periplasm)
   Genes: WP_019597186.1

Genes: WP_019599107.1, WP_019596225.1, WP_026333399.1, WP_019597186.1, WP_019596612.1, WP_019599360.1

Subsystem: Murein Biosynthesis